Cellular respiration > pyruvate oxidation > mitochondrial pyruvate dehydrogenase complex
Magnolia biondii, MapMan bin assignment (PLAZA 5.0)

Identifier: 2.2.1
Parent bin: Cellular respiration > pyruvate oxidation
Child terms with annotated genes: Cellular respiration > pyruvate oxidation > mitochondrial pyruvate dehydrogenase complex > component E1 heterodimer (3); Cellular respiration > pyruvate oxidation > mitochondrial pyruvate dehydrogenase complex > component E2 (3); Cellular respiration > pyruvate oxidation > mitochondrial pyruvate dehydrogenase complex > dihydrolipoamide dehydrogenase component E3 (2); Cellular respiration > pyruvate oxidation > mitochondrial pyruvate dehydrogenase complex > regulation (2)

Cellular respiration > pyruvate oxidation > mitochondrial pyruvate dehydrogenase complex > component E1 heterodimer (3):
MBI07_g24756_MAGBIO, MBI14_g08136_MAGBIO, MBI15_g23252_MAGBIO

Cellular respiration > pyruvate oxidation > mitochondrial pyruvate dehydrogenase complex > component E2 (3):
- MBI01_g16593_MAGBIO
- MBI01_g41123_MAGBIO
- MBI07_g31504_MAGBIO

Cellular respiration > pyruvate oxidation > mitochondrial pyruvate dehydrogenase complex > dihydrolipoamide dehydrogenase component E3 (2):
MBI19_g32705_MAGBIO, MBI18_g36462_MAGBIO

Cellular respiration > pyruvate oxidation > mitochondrial pyruvate dehydrogenase complex > regulation (2):
MBI19_g32733_MAGBIO, MBI18_g09643_MAGBIO
